3-deoxy-D-manno-octulosonate biosynthesis in Tunturiibacter empetritectus

Class: Carbohydrate biosynthesis. Proteins placed by automatic annotation (unreviewed entries).

Sub-pathway: 3-deoxy-D-manno-octulosonate from D-ribulose 5-phosphate
Step 2 of 3: 3-deoxy-8-phosphooctulonate synthase (EC 2.5.1.55). Genes: HDF08_000184 (A0A852V9P2)
  D-arabinose 5-phosphate + phosphoenolpyruvate + H2O = 3-deoxy-alpha-D-manno-2-octulosonate-8-phosphate + phosphate [RHEA:14053]
